Organism: Lachnellula hyalina. Proteins placed by automatic annotation (unreviewed entries).

Sub-pathway: GMP from XMP (L-Gln route)
Step 1 of 1: GMP synthase (glutamine-hydrolyzing) (EC 6.3.5.2). Genes: gua1 (LHYA1_G005641, A0A8H8QXP1)
  XMP + L-glutamine + ATP + H2O = GMP + L-glutamate + AMP + diphosphate + 2 H(+) [RHEA:11680]

Pathway: GMP biosynthesis (purine metabolism) in Lachnellula hyalina.
